# BPTF
Organism: Homo sapiens

Predicted complexes listed under this subunit:
BPTF, BACC1 [hu.MAP]
MAGEA3, MAGEA6, BPTF, HMGXB4 [hu.MAP3]
MAGEA3, MAGEA6, BPTF, BACC1, HMGXB4 [hu.MAP3]